One subsystem of Path2Models BMID000000141575, a genome-scale metabolic model of Drosophila mojavensis: 35 reactions and 32 genes.
The model assigns no subsystems; reactions are grouped by the KEGG pathway of their KEGG reaction, so a group may be only a fragment of its pathway. Arrows are two-way because the pipeline did not curate directions.

- acetoacetate + succinyl-CoA(5-) ⇌ acetoacetyl-CoA(4-) + succinate(2-) in the intracellular. succinyl-CoA:acetoacetate CoA-transferase (EC 2.8.3.5), encoded by SCOT [Dmoj_GI13155]. KEGG R00410.
- CoA + acetoacetyl-CoA(4-) ⇌ 2 acetyl-CoA(4-) in the intracellular. Acetyl-CoA:acetyl-CoA C-acetyltransferase (EC 2.3.1.16, 2.3.1.9), encoded by Acat2 [Dmoj_GI13050] or Acat1 [Dmoj_GI15420]. KEGG R00238.
- H(+) + CoA + (3S)-3-hydroxy-3-methylglutaryl-CoA(5-) ⇌ acetoacetyl-CoA(4-) + H2O + acetyl-CoA(4-) in the intracellular. acetyl-CoA:acetoacetyl-CoA C-acetyltransferase (thioester-hydrolysing, carboxymethyl-forming) (EC 2.3.3.10, 4.1.3.5), encoded by LOC6578505 [Dmoj_GI19921]. KEGG R01978.
- acetoacetate + acetyl-CoA(4-) ⇌ (3S)-3-hydroxy-3-methylglutaryl-CoA(5-) in the intracellular. (S)-3-hydroxy-3-methylglutaryl-CoA acetoacetate-lyase (acetyl-CoA-forming) (EC 4.1.3.4), encoded by LOC6577131 [Dmoj_GI17729]. KEGG R01360.
- H2O + 3-methylglutaconyl-CoA ⇌ (3S)-3-hydroxy-3-methylglutaryl-CoA(5-) in the intracellular. (S)-3-Hydroxy-3-methylglutaryl-CoA hydro-lyase (trans-3-methylglutaconyl-CoA-forming) (EC 4.2.1.18), encoded by LOC6580810 [Dmoj_GI21154]. KEGG R02085.
- CoA + 2-methylacetoacetyl-CoA(4-) ⇌ acetyl-CoA(4-) + propionyl-CoA(4-) in the intracellular. acetyl-CoA:propanoyl-CoA 2-C-acetyltransferase (EC 2.3.1.16, 2.3.1.9), encoded by yip2 [Dmoj_GI17721] or Mtpbeta [Dmoj_GI20722]. KEGG R00927.
- CoA + NAD(+) + (S)-methylmalonate semialdehyde ⇌ NADH(2-) + CO(2) + propionyl-CoA(4-) in the intracellular. (S)-Methylmalonate semialdehyde:NAD+ oxidoreductase (CoA-propanoylating) (EC 1.2.1.27), encoded by LOC6585390 [Dmoj_GI16236]. KEGG R00935.
- 2 H(+) + (S)-3-methyl-2-oxovalerate + Thiamine diphosphate ⇌ CO(2) + 2-Methyl-1-hydroxybutyl-TPP in the intracellular. R07603 (EC 1.2.4.4), encoded by BckdhB [Dmoj_GI18255] or BckdhA [Dmoj_GI24087]. KEGG R07603.
- H(+) + [Dihydrolipoyllysine-residue (2-methylpropanoyl)transferase] S-(2-methylbutanoyl)dihydrolipoyllysine + Thiamine diphosphate ⇌ 2-Methyl-1-hydroxybutyl-TPP + Enzyme N6-(lipoyl)lysine in the intracellular. R07604 (EC 1.2.4.4), encoded by BckdhB [Dmoj_GI18255] or BckdhA [Dmoj_GI24087]. KEGG R07604.
- H(+) + NADH(2-) + Enzyme N6-(lipoyl)lysine ⇌ dihydrolipoylprotein + NAD(+) in the intracellular. enzyme N6-(dihydrolipoyl)lysine:NAD+ oxidoreductase (EC 1.8.1.4), encoded by LOC6582966 [Dmoj_GI11696] or Dmoj_GI12468 or Nc73EF [Dmoj_GI13269] or LOC6574076 [Dmoj_GI22693]. KEGG R07618.
- dihydrolipoylprotein + 2-methylbutanoyl-CoA ⇌ CoA + [Dihydrolipoyllysine-residue (2-methylpropanoyl)transferase] S-(2-methylbutanoyl)dihydrolipoyllysine in the intracellular. (S)-2-methylbutanoyl-CoA:enzyme N6-(dihydrolipoyl)lysine S-(2-methylbutanoyl)transferase (EC 2.3.1.168), encoded by Dbct [Dmoj_GI21689]. KEGG R03174.
- dihydrolipoylprotein + isobutyryl-CoA ⇌ CoA + [Dihydrolipoyllysine-residue (2-methylpropanoyl)transferase] S-(2-methylpropanoyl)dihydrolipoyllysine in the intracellular. 2-methylpropanoyl-CoA:enzyme N6-(dihydrolipoyl)lysine S-(2-methylpropanoyl)transferase (EC 2.3.1.168), encoded by Dbct [Dmoj_GI21689]. KEGG R02662.
- H(+) + [Dihydrolipoyllysine-residue (2-methylpropanoyl)transferase] S-(2-methylpropanoyl)dihydrolipoyllysine + Thiamine diphosphate ⇌ 2-Methyl-1-hydroxypropyl-TPP + Enzyme N6-(lipoyl)lysine in the intracellular. R07600 (EC 1.2.4.4), encoded by BckdhB [Dmoj_GI18255] or BckdhA [Dmoj_GI24087]. KEGG R07600.
- 2 H(+) + 3-methyl-2-oxobutanoate + Thiamine diphosphate ⇌ CO(2) + 2-Methyl-1-hydroxypropyl-TPP in the intracellular. R07599 (EC 1.2.4.4), encoded by BckdhB [Dmoj_GI18255] or BckdhA [Dmoj_GI24087]. KEGG R07599.
- 2 H(+) + 4-methyl-2-oxopentanoate + Thiamine diphosphate ⇌ CO(2) + 3-Methyl-1-hydroxybutyl-TPP in the intracellular. R07601 (EC 1.2.4.4), encoded by BckdhB [Dmoj_GI18255] or BckdhA [Dmoj_GI24087]. KEGG R07601.
- H(+) + [Dihydrolipoyllysine-residue (2-methylpropanoyl)transferase] S-(3-methylbutanoyl)dihydrolipoyllysine + Thiamine diphosphate ⇌ 3-Methyl-1-hydroxybutyl-TPP + Enzyme N6-(lipoyl)lysine in the intracellular. R07602 (EC 1.2.4.4), encoded by BckdhB [Dmoj_GI18255] or BckdhA [Dmoj_GI24087]. KEGG R07602.
- dihydrolipoylprotein + isovaleryl-CoA ⇌ CoA + [Dihydrolipoyllysine-residue (2-methylpropanoyl)transferase] S-(3-methylbutanoyl)dihydrolipoyllysine in the intracellular. 3-methylbutanoyl-CoA:enzyme N6-(dihydrolipoyl)lysine S-(3-methylbutanoyl)transferase (EC 2.3.1.168), encoded by Dbct [Dmoj_GI21689]. KEGG R04097.
- H2O + NAD(+) + (S)-methylmalonate semialdehyde ⇌ 2 H(+) + NADH(2-) + methylmalonate(2-) in the intracellular. (S)-Methylmalonate semialdehyde:NAD+ oxidoreductase (EC 1.2.1.3), encoded by Aldh7A1 [Dmoj_GI13547] or Aldh [Dmoj_GI17663] or LOC6572939 [Dmoj_GI23295]. KEGG R03869.
- H(+) + NADH(2-) + 2-methylacetoacetyl-CoA(4-) ⇌ (2S,3S)-3-hydroxy-2-methylbutanoyl-CoA(4-) + NAD(+) in the intracellular. (2S,3S)-3-hydroxy-2-methylbutanoyl-CoA:NAD+ oxidoreductase (EC 1.1.1.178, 1.1.1.35), encoded by scu [Dmoj_GI14682]. KEGG R04203.
- H2O + 2-methylbut-2-enoyl-CoA ⇌ (2S,3S)-3-hydroxy-2-methylbutanoyl-CoA(4-) in the intracellular. (2S,3S)-3-Hydroxy-2-methylbutanoyl-CoA hydro-liase (EC 4.2.1.17), encoded by Mtpalpha [Dmoj_GI17575] or Echs1 [Dmoj_GI20973]. KEGG R04204.
- 3-hydroxy-2-isobutyrate + NAD(+) ⇌ H(+) + NADH(2-) + (S)-methylmalonate semialdehyde in the intracellular. 3-Hydroxy-2-methylpropanoate:NAD+ oxidoreductase (EC 1.1.1.31, 1.1.1.35), encoded by LOC6579279 [Dmoj_GI20341]. KEGG R05066.
- 2-oxoglutarate + (S)-3-aminoisobutyric acid zwitterion ⇌ L-glutamate + (S)-methylmalonate semialdehyde in the intracellular. L-3-amino-isobutanoate:2-oxoglutarate aminotransferase (EC 2.6.1.22), encoded by Gabat [Dmoj_GI13950]. KEGG R04188.
- 3-methyl-2-oxobutanoate + L-glutamate ⇌ L-valine zwitterion + 2-oxoglutarate in the intracellular. L-Valine:2-oxoglutarate aminotransferase (EC 2.6.1.42, 2.6.1.6), encoded by Bcat [Dmoj_GI15251]. KEGG R01214.
- 2-oxoglutarate + L-isoleucine zwitterion ⇌ (S)-3-methyl-2-oxovalerate + L-glutamate in the intracellular. L-Isoleucine:2-oxoglutarate aminotransferase (EC 2.6.1.42, 2.6.1.67), encoded by Bcat [Dmoj_GI15251]. KEGG R02199.
- H2O + L-isoleucine zwitterion + dioxygen ⇌ NH4(+) + hydrogen peroxide + (S)-3-methyl-2-oxovalerate in the intracellular. L-Isoleucine:oxygen oxidoreductase (deaminating) (EC 1.4.3.2), encoded by Bcat [Dmoj_GI15251]. KEGG R02197.
- H(+) + NADH(2-) + NH4(+) + 4-methyl-2-oxopentanoate ⇌ L-leucine zwitterion + H2O + NAD(+) in the intracellular. L-leucine:NAD+ oxidoreductase (deaminating) (EC 1.4.1.9), encoded by Bcat [Dmoj_GI15251]. KEGG R01088.
- 4-methyl-2-oxopentanoate + L-glutamate ⇌ L-leucine zwitterion + 2-oxoglutarate in the intracellular. L-Leucine:2-oxoglutarate aminotransferase (EC 2.6.1.42, 2.6.1.6, 2.6.1.67), encoded by Bcat [Dmoj_GI15251]. KEGG R01090.
- H(+) + NADH(2-) + NH4(+) + 3-methyl-2-oxobutanoate ⇌ L-valine zwitterion + H2O + NAD(+) in the intracellular. L-Valine:NAD+ oxidoreductase(deaminating) (EC 1.4.1.23, 1.4.1.9), encoded by Bcat [Dmoj_GI15251]. KEGG R01434.
- H(+) + ADP + phosphate + 3-methylglutaconyl-CoA ⇌ ATP + 3-methylbut-2-enoyl-CoA + bicarbonate in the intracellular. 3-Methylcrotonoyl-CoA:carbon-dioxide ligase (ADP-forming) (EC 6.4.1.4), encoded by Mccc1 [Dmoj_GI10647] or Mccc2 [Dmoj_GI19300]. KEGG R04138.
- H2O + 3-methylbut-2-enoyl-CoA ⇌ 3-hydroxyisovaleryl-CoA in the intracellular. 3-Hydroxyisopentyl-CoA hydro-lyase (EC 4.2.1.17), encoded by Mtpalpha [Dmoj_GI17575] or Echs1 [Dmoj_GI20973]. KEGG R04137.
- H(+) + isovaleryl-CoA + FAD ⇌ H(+) + FADH2 + 3-methylbut-2-enoyl-CoA in the intracellular. 3-methylbutanoyl-CoA:(acceptor) 2,3-oxidoreductase (EC 1.3.8.4, 1.3.8.7, 1.3.99.10, 1.3.99.3), encoded by LOC6581651 [Dmoj_GI12421] or Mcad [Dmoj_GI12250]. KEGG R04095.
- AH2 + methacrylyl-CoA ⇌ isobutyryl-CoA + an oxidized electron acceptor in the intracellular. 2-methylpropanoyl-CoA:(acceptor) 2,3-oxidoreductase (EC 1.3.8.1, 1.3.8.7, 1.3.99.-, 1.3.99.12), encoded by LOC6582728 [Dmoj_GI11829] or Mcad [Dmoj_GI12250] or Arc42 [Dmoj_GI22432]. KEGG R02661.
- AH2 + 2-methylbut-2-enoyl-CoA ⇌ 2-methylbutanoyl-CoA + an oxidized electron acceptor in the intracellular. (S)-2-methylbutanoyl-CoA:acceptor 2,3-oxidoreductase (EC 1.3.8.1, 1.3.8.7, 1.3.99.12, 1.3.99.2, 1.3.99.3), encoded by LOC6582728 [Dmoj_GI11829] or Mcad [Dmoj_GI12250] or Arc42 [Dmoj_GI22432]. KEGG R03172.
- H2O + methacrylyl-CoA ⇌ (S)-3-hydroxyisobutyryl-CoA in the intracellular. (S)-3-Hydroxyisobutyryl-CoA hydro-lyase (EC 4.2.1.17), encoded by Mtpalpha [Dmoj_GI17575] or Echs1 [Dmoj_GI20973]. KEGG R04224.
- H2O + (S)-3-hydroxyisobutyryl-CoA ⇌ H(+) + CoA + 3-hydroxy-2-isobutyrate in the intracellular. (S)-3-Hydroxyisobutyryl-CoA hydrolase (EC 3.1.2.4), encoded by Hibch [Dmoj_GI22035]. KEGG R05064.

Subsystem: Valine, leucine and isoleucine degradation